Organism: Clostridium grantii DSM 8605. Proteins placed by automatic annotation (unreviewed entries).

Sub-pathway: L-threonine from L-aspartate
Step 1 of 5: aspartate kinase (EC 2.7.2.4). Genes: SAMN02745207_00348 (A0A1M5QXK6), SAMN02745207_00601 (A0A1M5RLI1)
  L-aspartate + ATP = 4-phospho-L-aspartate + ADP [RHEA:23776]
Step 2 of 5: aspartate-semialdehyde dehydrogenase (EC 1.2.1.11). Genes: asd (SAMN02745207_04098, A0A1M5Y1F3)
  L-aspartate 4-semialdehyde + phosphate + NADP(+) = 4-phospho-L-aspartate + NADPH + H(+) [RHEA:24284]
Step 3 of 5: homoserine dehydrogenase (EC 1.1.1.3). Genes: SAMN02745207_03568 (A0A1M5XD50)
  L-homoserine + NADP(+) = L-aspartate 4-semialdehyde + NADPH + H(+) [RHEA:15761]
Step 4 of 5: homoserine kinase (EC 2.7.1.39). Genes: thrB (SAMN02745207_03674, A0A1M5XID1)
  L-homoserine + ATP = O-phospho-L-homoserine + ADP + H(+) [RHEA:13985]

Pathway: L-threonine biosynthesis (amino-acid biosynthesis) in Clostridium grantii DSM 8605.
